Organism: Bos taurus

Inferred computationally, by protein orthology, from the curated human pathway; names of forms and residue numbers follow that pathway's proteins.

Steps (the source gives no order):

Step 1. S100A8:S100A9 binds Mn2+
Equation: S100A8:S100A9:Ca2+ + 2 Na+ + 2 Mn2+ → S100A8:S100A9:Ca2+:Mn2+:Na+
Compartment: extracellular region
Where:
  S100A8:S100A9:Ca2+ = complex of 2 S100A8:S100A9, 4 Ca2+
  S100A8:S100A9 = complex of S100A8, S100A9
  S100A8:S100A9:Ca2+:Mn2+:Na+ = complex of S100A8:S100A9:Ca2+, 2 Na+, 2 Mn2+
Evidence (PubMed): 17767165, 15191538, 17553524, 26055713, 19386136, 23276281, 22834835, 21843872, 11991838, 7552751, 14555857, 23082970, 10026247, 24245608, 22127564, 26302479, 23431180, 25597447, 15699168, 15598812, 8445331, 16682612, 16216873, 16690079

Step 2. Lactoferrin scavenges iron ions
Equation: LTF + 2 CO3(2-) + 2 Fe3+ → LTF:2xFe3+:2xCO3(2-)
Compartment: phagocytic vesicle lumen
Where:
  CO3(2-) = carbonate
  LTF:2xFe3+:2xCO3(2-) = complex of LTF, 2 CO3(2-), 2 Fe3+
Evidence (PubMed): 15299793

Step 3. S100A8:S100A9 binds Zn2+
Equation: S100A8:S100A9:Ca2+ + 4 Zn2+ → S100A8:S100A9:Ca2+:Zn2+
Compartment: extracellular region
Where:
  S100A8:S100A9:Ca2+:Zn2+ = complex of 2 S100A8:S100A9, 4 Zn2+, 4 Ca2+
Evidence (PubMed): 17767165, 15191538, 17553524, 26055713, 19386136, 23276281, 22834835, 21843872, 11991838, 7552751, 14555857, 23082970, 10026247, 24245608, 22127564, 26302479, 23431180, 25597447, 15699168, 15598812, 8445331, 16682612, 16216873, 16690079

Step 4. S100A7/S100A15 binds Zn2+
Equation: 2 Zn2+ + S100A7, S100A7A:Ca2+ → S100A7, S100A7A:Ca2+:Zn2+
Compartment: extracellular region
Where:
  S100A7, S100A7A:Ca2+ = complex of S100A7, S100A7A, 2 Ca2+
  S100A7, S100A7A = any of S100A7:S100A7, S100A7A:S100A7A
  S100A7:S100A7 = complex of 2 Homologues of S100A7
  Homologues of S100A7 = any of LOC786350(2-101), S100A7(2-101)
  S100A7A:S100A7A = complex of 2 Homologues of S100A7A
  Homologues of S100A7A = any of LOC786350(1-101), S100A7(1-101), S100A7A (S100A7)
  S100A7, S100A7A:Ca2+:Zn2+ = complex of 2 Zn2+, S100A7, S100A7A:Ca2+
Evidence (PubMed): 15740587, 19810752, 12704215, 10595935, 23664757, 10026247, 20596736, 8618345, 15217497, 17625598, 26055798, 19162067, 1940442, 15568027, 12839573, 26053695, 22747601, 17136347

Step 5. LCN2:2,5DHBA binds Fe3+
Equation: LCN2:2,5DHBA + Fe3+ → LCN2:2,5DHBA:Fe3+
Compartment: extracellular region
Where:
  LCN2:2,5DHBA = complex of LCN2, 2.5DHBA
  2.5DHBA = 2,5-dihydroxybenzoic acid
  LCN2:2,5DHBA:Fe3+ = complex of LCN2:2,5DHBA, Fe3+
Evidence (PubMed): 15531878, 12453412, 20550936

Members (6): LCN2, LOC786350, LTF, S100A7, S100A8, S100A9

These steps make up the pathway: Metal sequestration by antimicrobial proteins
Reactome R-BTA-6799990

Parent pathway: Antimicrobial peptides

Evidence (PubMed): 25160633, 25160626, 26055725, 25211180, 19675642